# RNA processing > RNA surveillance > exosome complex > EXO9 core complex > component CSL4

Organism: Dioscorea dumetorum
Source: MapMan bin assignment (PLAZA 5.0)

Genes assigned to this bin (3):
- DDU088G0024
- DDU091G0007
- DDU094G0001

Identifier: 16.4.1.1.8
Parent bin: RNA processing > RNA surveillance > exosome complex > EXO9 core complex
